Organism: Pedobacter insulae. Proteins placed by automatic annotation (unreviewed entries).

Sub-pathway: L-leucine from 3-methyl-2-oxobutanoate
Step 2 of 4: 3-isopropylmalate dehydratase (EC 4.2.1.33). Genes: leuC (SAMN04489864_103319, A0A1I2VWS0), SAMN04489864_103320 (A0A1I2W224)
  (2R,3S)-3-isopropylmalate = (2S)-2-isopropylmalate [RHEA:32287]
Step 3 of 4: 3-isopropylmalate dehydrogenase (EC 1.1.1.85). Genes: leuB (SAMN04489864_103322, A0A1I2VX34)
  (2R,3S)-3-isopropylmalate + NAD(+) = 4-methyl-2-oxopentanoate + CO2 + NADH [RHEA:32271]
Step 4 of 4: branched-chain-amino-acid transaminase (EC 2.6.1.42). Genes: SAMN04489864_101253 (A0A1I2T8T2), ilvE (SAMN04489864_103311, A0A1I2W037)
  L-isoleucine + 2-oxoglutarate = (S)-3-methyl-2-oxopentanoate + L-glutamate [RHEA:24801]
  L-valine + 2-oxoglutarate = 3-methyl-2-oxobutanoate + L-glutamate [RHEA:24813]
  L-leucine + 2-oxoglutarate = 4-methyl-2-oxopentanoate + L-glutamate [RHEA:18321]

Pathway: L-leucine biosynthesis (amino-acid biosynthesis) in Pedobacter insulae.
